GDP-alpha-D-mannose biosynthesis in Pseudomonas fluvialis

Class: Nucleotide-sugar biosynthesis. Proteins placed by automatic annotation (unreviewed entries).

Sub-pathway: GDP-alpha-D-mannose from alpha-D-mannose 1-phosphate (GTP route)
Step 1 of 1: mannose-1-phosphate guanylyltransferase (EC 2.7.7.13); mannose-6-phosphate isomerase (EC 5.3.1.8). Genes: HNP49_000706 (A0A7X0BS81)
  alpha-D-mannose 1-phosphate + GTP + H(+) = GDP-alpha-D-mannose + diphosphate [RHEA:15229]
  D-mannose 6-phosphate = D-fructose 6-phosphate [RHEA:12356]
